# Protein translocation > mitochondrion > inner mitochondrion membrane TIM22 insertion system > component Tim9

Organism: Physcomitrium patens
Source: MapMan bin assignment (PLAZA 5.0)

Genes assigned to this bin (2):
- LOC112273524 (mitochondrial import inner membrane translocase subunit Tim9)
- LOC112276328 (mitochondrial import inner membrane translocase subunit Tim9)

Identifier: 23.2.4.3
Parent bin: Protein translocation > mitochondrion > inner mitochondrion membrane TIM22 insertion system
